Butanoate metabolism - Bifidobacterium angulatum
KEGG pathway bang00650
Organism: Bifidobacterium angulatum (Prokaryotes > Bacteria > Actinomycetota > Bifidobacterium)
Projected from a reference pathway through KEGG orthologs, so not all of it need apply to this organism.
Class: Metabolism > Carbohydrate metabolism

Reactions
  L-Glutamate => 4-Aminobutanoate. L-Glutamate <=> 4-Aminobutanoate + CO2 (R00261, EC 4.1.1.15). Catalysed by glutamate decarboxylase: BBAG_0476.
  Succinate <=> Fumarate. Quinone + Succinate <=> Hydroquinone + Fumarate (R02164, EC 1.3.5.1). Catalysed by succinate dehydrogenase flavoprotein subunit: BBAG_0961; succinate dehydrogenase iron-sulfur subunit: BBAG_0962.
  Pyruvate => Acetyl-CoA. Acetyl-CoA + Formate <=> CoA + Pyruvate (R00212, EC 2.3.1.54). Catalysed by formate C-acetyltransferase: BBAG_0662.
  Pyruvate => (S)-2-Acetolactate. (S)-2-Acetolactate + CO2 <=> 2 Pyruvate (R00226, EC 2.2.1.6). Catalysed by acetolactate synthase I/II/III large subunit: BBAG_0189; acetolactate synthase I/III small subunit: BBAG_0188.
  Butanal => Butanoyl-CoA. Butanal + CoA + NAD+ <=> Butanoyl-CoA + NADH + H+ (R01172, EC 1.2.1.10). Catalysed by acetaldehyde dehydrogenase / alcohol dehydrogenase: BBAG_1345.
